Carnitine metabolism in Providencia stuartii

Class: Amine and polyamine metabolism. Proteins placed by automatic annotation (unreviewed entries).

Member: carnitine monooxygenase (EC 1.14.13.239). Genes: A3Q29_03780 (A0A1S1HTX1)
  (R)-carnitine + NADH + O2 + H(+) = (3R)-3-hydroxy-4-oxobutanoate + trimethylamine + NAD(+) + H2O [RHEA:55396]
  (R)-carnitine + NADPH + O2 + H(+) = (3R)-3-hydroxy-4-oxobutanoate + trimethylamine + NADP(+) + H2O [RHEA:55368]
